MapMan bin: Amino acid metabolism > biosynthesis > aspartate family > aspartate-derived amino acids > isoleucine > acetolactate synthase complex > catalytic subunit
Species: Ananas comosus
Database: MapMan bin assignment (PLAZA 5.0)
Identifier: 4.1.2.2.8.3.1
Parent bin: Amino acid metabolism > biosynthesis > aspartate family > aspartate-derived amino acids > isoleucine > acetolactate synthase complex

Genes assigned to this bin (1):
- Aco003655
